# C5-Branched dibasic acid metabolism - Sphingopyxis indica
KEGG pathway sina00660
Organism: Sphingopyxis indica (Prokaryotes > Bacteria > Alphaproteobacteria > Sphingopyxis)
Genes are placed on KEGG's reference pathway by orthology. The organism may not use every step.
Only part of this genome's gene assignments is listed here.
Class: Metabolism > Carbohydrate metabolism

## Isoleucine biosynthesis, pyruvate => 2-oxobutanoate (module M00535, partly present)
1. Pyruvate => (R)-2-Methylmalate. Reaction R07399.
2. (R)-2-Methylmalate <=> 2-Methylmaleate. (R)-2-Methylmalate <=> 2-Methylmaleate + H2O (R03896, EC 4.2.1.35). Catalysed by 3-isopropylmalate/(R)-2-methylmalate dehydratase large subunit: leuC (KNJ79_08460), leuC (KNJ79_17000); 3-isopropylmalate/(R)-2-methylmalate dehydratase small subunit: leuD (KNJ79_08465), leuD (KNJ79_17005).
3. 2-Methylmaleate <=> D-erythro-3-Methylmalate. 2-Methylmaleate + H2O <=> D-erythro-3-Methylmalate (R03898, EC 4.2.1.35). Catalysed by 3-isopropylmalate/(R)-2-methylmalate dehydratase large subunit: leuC; 3-isopropylmalate/(R)-2-methylmalate dehydratase small subunit: leuD.
4. D-erythro-3-Methylmalate <=> 2-Oxobutanoate. 2-Oxobutanoate + CO2 + NADH + H+ <=> D-erythro-3-Methylmalate + NAD+ (R00994, EC 1.1.1.85). Catalysed by 3-isopropylmalate dehydrogenase: leuB (KNJ79_10545).

## Further reactions
  Pyruvate => Parapyruvate. Parapyruvate <=> 2 Pyruvate (R00008, EC 4.1.3.17). Catalysed by 4-hydroxy-4-methyl-2-oxoglutarate aldolase: ligK (KNJ79_13875).
  Pyruvate => (S)-2-Acetolactate. (S)-2-Acetolactate + CO2 <=> 2 Pyruvate (R00226, EC 2.2.1.6). Catalysed by acetolactate synthase I/II/III large subunit: ilvB (KNJ79_07825), KNJ79_13180; acetolactate synthase I/III small subunit: ilvN (KNJ79_07820).
  Itaconate <=> Itaconyl-CoA. ATP + Itaconate + CoA <=> ADP + Orthophosphate + Itaconyl-CoA (R02404, EC 6.2.1.5). Catalysed by succinyl-CoA synthetase alpha subunit: sucD (KNJ79_16610); succinyl-CoA synthetase beta subunit: sucC (KNJ79_03685).
